# Potri.002G069500 targets

Organism: Populus trichocarpa
Source: PlantRegMap
Method: promoter scan with the factor's binding motif, no further support

Genes with the motif in their promoter (535):
Potri.012G133100, Potri.003G028900, Potri.015G063800, Potri.001G432500, Potri.001G229600, Potri.007G046700, Potri.015G050500, Potri.005G233500, Potri.002G112600, Potri.016G038000, Potri.019G001400, Potri.002G200200, Potri.001G458400, Potri.004G070400, Potri.016G125600, Potri.013G051000, Potri.011G007800, Potri.004G102200, Potri.001G466100, Potri.006G106200, Potri.016G103000, Potri.002G215200, Potri.019G052300, Potri.001G274800, Potri.002G121800,
Potri.007G111800, Potri.005G163900, Potri.016G097400, Potri.004G183500, Potri.008G166600, Potri.004G077900, Potri.004G126900, Potri.005G227400, Potri.014G060300, Potri.003G105900, Potri.009G133500, Potri.014G102300, Potri.001G392900, Potri.008G023900, Potri.014G063100, Potri.009G122600, Potri.002G115800, Potri.005G220700, Potri.T077400, Potri.003G018400, Potri.010G124200, Potri.002G098400, Potri.005G224800, Potri.011G062700, Potri.001G167100,
Potri.018G048300, Potri.006G103400, Potri.015G043300, Potri.012G002400, Potri.015G020300, Potri.016G034700, Potri.019G120200, Potri.001G246900, Potri.018G003100, Potri.014G159700, Potri.003G139300, Potri.T078000, Potri.014G087600, Potri.008G081400, Potri.017G018300, Potri.008G121500, Potri.004G021800, Potri.019G020400, Potri.004G184700, Potri.010G135600, Potri.001G093800, Potri.019G078000, Potri.003G108800, Potri.002G060500, Potri.010G113000,
Potri.006G154700, Potri.018G061900, Potri.019G067400, Potri.002G047600, Potri.001G462700, Potri.013G120200, Potri.002G220100, Potri.002G027900, Potri.013G133400, Potri.001G220000, Potri.005G025700, Potri.014G188000, Potri.014G011800, Potri.005G036300, Potri.002G037600, Potri.014G112500, Potri.006G225200, Potri.018G007500, Potri.008G125200, Potri.005G200300, Potri.008G176800, Potri.018G148700, Potri.013G045500, Potri.005G008700, Potri.014G096000,
Potri.T150700, Potri.015G058500, Potri.010G097700, Potri.003G181600, Potri.008G051000, Potri.001G267300, Potri.005G053600, Potri.014G167800, Potri.019G113900, Potri.018G066600, Potri.019G080700, Potri.001G285800, Potri.010G119500, Potri.010G092100, Potri.006G025700, Potri.009G082200, Potri.012G114300, Potri.001G432600, Potri.016G101000, Potri.001G139700, Potri.008G090700, Potri.007G088400, Potri.018G084600, Potri.003G157100, Potri.001G412400,
Potri.011G116000, Potri.014G178100, Potri.T015800, Potri.T108800, Potri.001G383400, Potri.T073400, Potri.001G170600, Potri.006G198200, Potri.015G001100, Potri.018G080900, Potri.002G121700, Potri.016G042000, Potri.002G074600, Potri.003G211100, Potri.009G043200, Potri.010G107900, Potri.010G116000, Potri.006G041100, Potri.010G096300, Potri.011G064400, Potri.008G209900, Potri.005G234900, Potri.012G032300, Potri.015G058600, Potri.014G026200,
Potri.007G143900, Potri.013G141900, Potri.014G003800, Potri.005G044000, Potri.001G088900, Potri.002G014900, Potri.006G088500, Potri.005G199800, Potri.010G222100, Potri.003G144500, Potri.019G133900, Potri.019G041000, Potri.014G069900, Potri.010G086600, Potri.009G040200, Potri.001G397800, Potri.006G112700, Potri.001G286800, Potri.014G014100, Potri.011G142100, Potri.001G029400, Potri.019G106000, Potri.008G031400, Potri.013G071200, Potri.005G081900,
Potri.009G101900, Potri.003G070700, Potri.010G020200, Potri.014G108600, Potri.009G010200, Potri.T115000, Potri.009G110400, Potri.008G161700, Potri.001G007300, Potri.019G114800, Potri.013G019100, Potri.010G089100, Potri.018G091500, Potri.014G007300, Potri.005G024900, Potri.006G155000, Potri.005G138900, Potri.014G068600, Potri.004G201200, Potri.012G017300, Potri.001G192200, Potri.010G177400, Potri.016G057600, Potri.005G133300, Potri.017G106100,
Potri.004G052500, Potri.T003200, Potri.002G012500, Potri.013G008700, Potri.011G142300, Potri.017G104600, Potri.012G020000, Potri.004G057300, Potri.003G164500, Potri.001G010300, Potri.001G061800, Potri.002G256000, Potri.008G033800, Potri.005G201200, Potri.T127800, Potri.005G225300, Potri.008G124700, Potri.007G083100, Potri.018G117000, Potri.001G329400, Potri.010G102400, Potri.017G031100, Potri.013G054000, Potri.006G219900, Potri.010G240700,
Potri.001G438200, Potri.011G021500, Potri.014G118700, Potri.003G013000, Potri.008G174200, Potri.006G238700, Potri.013G041800, Potri.014G164100, Potri.001G017700, Potri.019G064200, Potri.T057900, Potri.013G156800, Potri.011G089500, Potri.005G218500, Potri.005G110000, Potri.010G052500, Potri.010G047000, Potri.004G179700, Potri.018G017700, Potri.002G149500, Potri.005G195200, Potri.004G093400, Potri.013G089800, Potri.005G063000, Potri.011G012900,
Potri.014G143500, Potri.010G170000, Potri.017G078600, Potri.008G042300, Potri.001G282000, Potri.T165900, Potri.003G034100, Potri.014G099600, Potri.008G145900, Potri.019G069900, Potri.001G045200, Potri.003G087800, Potri.010G044700, Potri.014G136100, Potri.008G179300, Potri.008G184900, Potri.016G014100, Potri.004G026600, Potri.001G172600, Potri.008G151400, Potri.017G086500, Potri.017G012400, Potri.005G006000, Potri.013G076800, Potri.008G061400,
Potri.017G004600, Potri.003G037400, Potri.018G138800, Potri.001G311400, Potri.002G178300, Potri.008G082700, Potri.005G194800, Potri.001G381600, Potri.019G062800, Potri.005G143200, Potri.003G137800, Potri.011G139500, Potri.007G019500, Potri.012G046600, Potri.001G383000, Potri.007G013200, Potri.001G084600, Potri.004G159900, Potri.010G199700, Potri.017G090100, Potri.012G072100, Potri.008G113600, Potri.005G182900, Potri.T079800, Potri.001G452200,
Potri.014G030300, Potri.001G013700, Potri.008G027500, Potri.019G000300, Potri.009G152700, Potri.015G127700, Potri.002G083000, Potri.014G125000, Potri.002G118200, Potri.005G053100, Potri.014G185800, Potri.002G242000, Potri.003G032000, Potri.008G205900, Potri.002G124900, Potri.004G202600, Potri.008G016500, Potri.007G122000, Potri.011G048800, Potri.010G049100, Potri.019G091600, Potri.005G005200, Potri.001G245300, Potri.012G043500, Potri.012G034500,
Potri.014G004300, Potri.T093900, Potri.019G031400, Potri.008G046200, Potri.002G114700, Potri.007G025400, Potri.015G074800, Potri.T141100, Potri.009G149300, Potri.004G151800, Potri.012G082600, Potri.013G080100, Potri.011G091000, Potri.003G086900, Potri.008G045500, Potri.017G103400, Potri.018G046100, Potri.009G044600, Potri.002G081400, Potri.001G411300, Potri.019G097700, Potri.014G073400, Potri.003G205800, Potri.003G033000, Potri.008G030900,
Potri.015G070500, Potri.002G088000, Potri.010G112900, Potri.005G073800, Potri.007G054000, Potri.013G074300, Potri.T044400, Potri.007G114900, Potri.004G176100, Potri.001G150000, Potri.018G131200, Potri.002G163300, Potri.001G033200, Potri.005G183900, Potri.015G102100, Potri.003G202500, Potri.011G151000, Potri.014G090000, Potri.002G171100, Potri.014G174500, Potri.012G051200, Potri.001G360100, Potri.005G231500, Potri.005G006700, Potri.T082800,
Potri.010G123900, Potri.012G118500, Potri.016G034500, Potri.T042600, Potri.002G142800, Potri.007G140500, Potri.004G198500, Potri.T016900, Potri.016G075400, Potri.006G088700, Potri.008G084300, Potri.016G014300, Potri.003G170100, Potri.008G002800, Potri.009G051400, Potri.001G447200, Potri.011G121600, Potri.010G209100, Potri.001G185700, Potri.018G100000, Potri.T001200, Potri.006G020400, Potri.002G089400, Potri.008G130400, Potri.018G041700,
Potri.016G131500, Potri.013G130600, Potri.001G399800, Potri.017G044300, Potri.004G220300, Potri.019G030000, Potri.009G165800, Potri.007G068200, Potri.009G123400, Potri.014G188200, Potri.004G022900, Potri.001G250600, Potri.006G204400, Potri.003G137000, Potri.017G106000, Potri.003G076900, Potri.013G107000, Potri.T012500, Potri.001G391800, Potri.001G211100, Potri.004G098300, Potri.010G175600, Potri.014G019800, Potri.016G080300, Potri.010G187800,
Potri.019G109400, Potri.006G022500, Potri.006G062600, Potri.004G141200, Potri.017G081000, Potri.010G252700, Potri.010G133200, Potri.013G084600, Potri.005G077200, Potri.T083400, Potri.T134000, Potri.017G109200, Potri.013G114700, Potri.018G007800, Potri.005G136100, Potri.016G072700, Potri.014G148300, Potri.008G166400, Potri.004G019900, Potri.011G129400, Potri.011G123000, Potri.001G312500, Potri.015G017700, Potri.007G128300, Potri.T056200,
Potri.013G061700, Potri.018G061800, Potri.004G219600, Potri.014G034700, Potri.012G075500, Potri.003G197400, Potri.002G038400, Potri.009G052900, Potri.012G070200, Potri.005G228200, Potri.015G023700, Potri.018G000600, Potri.003G017100, Potri.015G067000, Potri.009G039300, Potri.010G118100, Potri.010G056100, Potri.009G149400, Potri.002G120800, Potri.002G082700, Potri.004G158700, Potri.005G123400, Potri.T102600, Potri.004G204000, Potri.008G082600,
Potri.019G084700, Potri.016G128900, Potri.008G028000, Potri.001G046200, Potri.016G012500, Potri.009G047000, Potri.006G061400, Potri.008G187600, Potri.019G035900, Potri.012G117100, Potri.001G003200, Potri.018G072600, Potri.004G014200, Potri.008G159500, Potri.001G437900, Potri.012G105900, Potri.013G079500, Potri.001G332900, Potri.008G144700, Potri.014G022900, Potri.003G039600, Potri.002G029500, Potri.005G203800, Potri.015G133700, Potri.009G075000,
Potri.T158600, Potri.010G155900, Potri.018G013000, Potri.010G199300, Potri.012G079700, Potri.016G028800, Potri.012G076500, Potri.009G050700, Potri.004G168800, Potri.010G118200, Potri.015G110100, Potri.006G204700, Potri.005G014700, Potri.011G117000, Potri.009G096900, Potri.009G002800, Potri.002G021300, Potri.017G094900, Potri.005G104400, Potri.001G012000, Potri.018G087700, Potri.010G202300, Potri.006G025100, Potri.019G064600, Potri.014G071000,
Potri.005G103600, Potri.005G090200, Potri.001G049900, Potri.012G102600, Potri.003G014500, Potri.001G205900, Potri.006G188000, Potri.T041800, Potri.008G115300, Potri.002G098600
